7,8-dihydroneopterin triphosphate biosynthesis in Sphingobacterium cellulitidis

Class: Cofactor biosynthesis. Proteins placed by automatic annotation (unreviewed entries).

Sub-pathway: 7,8-dihydroneopterin triphosphate from GTP
Step 1 of 1: GTP cyclohydrolase I (EC 3.5.4.16). Genes: folE (GCM10011516_07040, A0A8H9FZJ4)
  GTP + H2O = 7,8-dihydroneopterin 3'-triphosphate + formate + H(+) [RHEA:17473]
